S-adenosyl-L-methionine biosynthesis in Fibrisoma montanum

Class: Amino-acid biosynthesis. Proteins placed by automatic annotation (unreviewed entries).

Sub-pathway: S-adenosyl-L-methionine from L-methionine
Step 1 of 1: methionine adenosyltransferase (EC 2.5.1.6). Genes: metK (DYU11_01080, A0A418MHP7)
  L-methionine + ATP + H2O = S-adenosyl-L-methionine + phosphate + diphosphate [RHEA:21080]
